# Porphyrin metabolism - Chromobacterium sp. ATCC 53434
KEGG pathway chro00860
Organism: Chromobacterium sp. ATCC 53434 (Prokaryotes > Bacteria > Betaproteobacteria > Chromobacterium)
Derived from the reference map by orthology, which does not show that the pathway is active here.
Class: Metabolism > Metabolism of cofactors and vitamins

Porphyrins are a group of chemical compounds with the backbone ring structure consisting of four linked pyrrole units. Metal complexes of porphyrins, as well as those of corrinoids with the one-carbon shorter ring structure, play important biological roles. They include iron-containing heme, magnesium-containing chlorophyll, nickel-containing coenzyme F430 and cobalt-containing cobamide (such as vitamin B12 coenzyme) as shown in this map.

Heme biosynthesis, plants and bacteria, glutamate => heme (module M00121, complete in this genome)
(1) L-Glutamate => L-Glutamyl-tRNA(Glu). tRNA(Glu) + L-Glutamate + ATP <=> L-Glutamyl-tRNA(Glu) + Diphosphate + AMP (R05578, EC 6.1.1.17). Catalysed by glutamyl-tRNA synthetase: CXB49_12675.
(2) L-Glutamyl-tRNA(Glu) => (S)-4-Amino-5-oxopentanoate. L-Glutamyl-tRNA(Glu) + NADPH + H+ <=> (S)-4-Amino-5-oxopentanoate + tRNA(Glu) + NADP+ (R04109, EC 1.2.1.70). Catalysed by glutamyl-tRNA reductase: CXB49_20130.
(3) (S)-4-Amino-5-oxopentanoate => 5-Aminolevulinate. 5-Aminolevulinate <=> (S)-4-Amino-5-oxopentanoate (R02272, EC 5.4.3.8). Catalysed by glutamate-1-semialdehyde 2,1-aminomutase: hemL (CXB49_20360).
(4) 5-Aminolevulinate => Porphobilinogen. 2 5-Aminolevulinate <=> Porphobilinogen + 2 H2O (R00036, EC 4.2.1.24). Catalysed by porphobilinogen synthase: CXB49_14180.
(5) Porphobilinogen => Hydroxymethylbilane. 4 Porphobilinogen + H2O <=> Hydroxymethylbilane + 4 Ammonia (R00084, EC 2.5.1.61). Catalysed by hydroxymethylbilane synthase: CXB49_20430.
(6) Hydroxymethylbilane => Uroporphyrinogen III. Hydroxymethylbilane <=> Uroporphyrinogen III + H2O (R03165, EC 4.2.1.75). Catalysed by uroporphyrinogen-III synthase: CXB49_20440.
(7) Uroporphyrinogen III => Coproporphyrinogen III. Uroporphyrinogen III <=> Coproporphyrinogen III + 4 CO2 (R03197, EC 4.1.1.37). Catalysed by uroporphyrinogen decarboxylase: CXB49_16550.
(8) Coproporphyrinogen III => Protoporphyrinogen IX. Coproporphyrinogen III + Oxygen <=> Protoporphyrinogen IX + 2 CO2 + 2 H2O (R03220, EC 1.3.3.3). Catalysed by coproporphyrinogen III oxidase: CXB49_00655. Alternatively: Coproporphyrinogen III + 2 S-Adenosyl-L-methionine <=> Protoporphyrinogen IX + 2 CO2 + 2 L-Methionine + 2 5'-Deoxyadenosine (R06895, EC 1.3.98.3). Catalysed by oxygen-independent coproporphyrinogen III oxidase: hemN (CXB49_03155).
(9) Protoporphyrinogen IX => Protoporphyrin. Protoporphyrinogen IX + 3 Acceptor <=> Protoporphyrin + 3 Reduced acceptor (R12605, EC 1.3.99.-). Catalysed by protoporphyrinogen IX oxidase: CXB49_20345.
(10) Protoporphyrin => Heme. Protoporphyrin + Fe2+ <=> Heme + 2 H+ (R00310, EC 4.98.1.1). Catalysed by protoporphyrin/coproporphyrin ferrochelatase: CXB49_11360.

Cobalamin biosynthesis, cobyrinate a,c-diamide => cobalamin (module M00122, complete in this genome)
(1) Cob(II)yrinate a,c diamide => Adenosyl cobyrinate a,c diamide. 2 ATP + 2 Cob(II)yrinate a,c diamide + [Reduced NADPH---hemoprotein reductase] <=> 2 Triphosphate + 2 Adenosyl cobyrinate a,c diamide + [Oxidized NADPH---hemoprotein reductase] (R12184, EC 2.5.1.17). Catalysed by cob(I)alamin adenosyltransferase: CXB49_06925; cob(I)alamin adenosyltransferase: cobO (CXB49_14730).
(2) Adenosyl cobyrinate a,c diamide => Adenosyl cobyrinate hexaamide. Adenosyl cobyrinate a,c diamide + 4 L-Glutamine + 4 ATP + 4 H2O <=> Adenosyl cobyrinate hexaamide + 4 L-Glutamate + 4 Orthophosphate + 4 ADP (R05225, EC 6.3.5.10). Catalysed by adenosylcobyric acid synthase: CXB49_14630.
(3) Adenosyl cobyrinate hexaamide => Adenosyl cobinamide. ATP + Adenosyl cobyrinate hexaamide + (R)-1-Aminopropan-2-ol <=> ADP + Orthophosphate + Adenosyl cobinamide (R07302, EC 6.3.1.10). Catalysed by cobalamin biosynthesis protein CobC: CXB49_14640; adenosylcobinamide-phosphate synthase: CXB49_14635, CXB49_17240.
(4) Adenosyl cobinamide => Adenosyl cobinamide phosphate. Adenosyl cobinamide + ATP <=> Adenosyl cobinamide phosphate + ADP (R05221, EC 2.7.1.156). Catalysed by adenosylcobinamide kinase / adenosylcobinamide-phosphate guanylyltransferase: CXB49_22270. Alternatively: Adenosyl cobinamide + GTP <=> Adenosyl cobinamide phosphate + GDP (R06558, EC 2.7.1.156). Catalysed by adenosylcobinamide kinase / adenosylcobinamide-phosphate guanylyltransferase: CXB49_22270.
  Alternative to steps 3-4: Adenosyl cobyrinate hexaamide => Adenosyl cobinamide phosphate. Adenosyl cobyrinate hexaamide + D-1-Aminopropan-2-ol O-phosphate + ATP <=> Adenosyl cobinamide phosphate + ADP + Orthophosphate (R06529, EC 6.3.1.10). Catalysed by cobalamin biosynthesis protein CobC: CXB49_14640; adenosylcobinamide-phosphate synthase: CXB49_14635, CXB49_17240.
(5) Adenosyl cobinamide phosphate => Adenosine-GDP-cobinamide. Adenosyl cobinamide phosphate + GTP <=> Adenosine-GDP-cobinamide + Diphosphate (R05222, EC 2.7.7.62). Catalysed by adenosylcobinamide kinase / adenosylcobinamide-phosphate guanylyltransferase: CXB49_22270.
(6) New starting compound: Dimethylbenzimidazole => N1-(5-Phospho-alpha-D-ribosyl)-5,6-dimethylbenzimidazole. Nicotinate D-ribonucleotide + Dimethylbenzimidazole <=> Nicotinate + N1-(5-Phospho-alpha-D-ribosyl)-5,6-dimethylbenzimidazole + H+ (R04148, EC 2.4.2.21). Catalysed by nicotinate-nucleotide--dimethylbenzimidazole phosphoribosyltransferase: cobT (CXB49_22260).
(7) N1-(5-Phospho-alpha-D-ribosyl)-5,6-dimethylbenzimidazole => alpha-Ribazole. N1-(5-Phospho-alpha-D-ribosyl)-5,6-dimethylbenzimidazole + H2O <=> alpha-Ribazole + Orthophosphate (R04594, EC 3.1.3.73). Catalysed by alpha-ribazole phosphatase: CXB49_22255.
(8) Adenosine-GDP-cobinamide + alpha-Ribazole => Cobamide coenzyme. Cobamide coenzyme + GMP <=> Adenosine-GDP-cobinamide + alpha-Ribazole (R05223, EC 2.7.8.26). Catalysed by adenosylcobinamide-GDP ribazoletransferase: cobS (CXB49_22250).

Siroheme biosynthesis, glutamyl-tRNA => siroheme (module M00846, complete in this genome)
(1) L-Glutamyl-tRNA(Glu) => (S)-4-Amino-5-oxopentanoate. Reaction R04109 (CXB49_20130), as in step 2 of module M00121.
(2) (S)-4-Amino-5-oxopentanoate => 5-Aminolevulinate. Reaction R02272 (hemL), as in step 3 of module M00121.
(3) 5-Aminolevulinate => Porphobilinogen. Reaction R00036 (CXB49_14180), as in step 4 of module M00121.
(4) Porphobilinogen => Hydroxymethylbilane. Reaction R00084 (CXB49_20430), as in step 5 of module M00121.
(5) Hydroxymethylbilane => Uroporphyrinogen III. Reaction R03165 (CXB49_20440), as in step 6 of module M00121.
(6) Uroporphyrinogen III => Precorrin 2. 2 S-Adenosyl-L-methionine + Uroporphyrinogen III <=> 2 S-Adenosyl-L-homocysteine + Precorrin 2 (R03194, EC 2.1.1.107). Catalysed by uroporphyrin-III C-methyltransferase / precorrin-2 dehydrogenase / sirohydrochlorin ferrochelatase: cobA (CXB49_00920); uroporphyrin-III C-methyltransferase: cobA (CXB49_14670); uroporphyrin-III C-methyltransferase: CXB49_20445.
(7) Precorrin 2 => Sirohydrochlorin. Precorrin 2 + NAD+ <=> Sirohydrochlorin + NADH + H+ (R03947, EC 1.3.1.76). Catalysed by uroporphyrin-III C-methyltransferase / precorrin-2 dehydrogenase / sirohydrochlorin ferrochelatase: cobA.
(8) Sirohydrochlorin => Siroheme. Siroheme + 2 H+ <=> Fe2+ + Sirohydrochlorin (R02864, EC 4.99.1.4). Catalysed by uroporphyrin-III C-methyltransferase / precorrin-2 dehydrogenase / sirohydrochlorin ferrochelatase: cobA.

Cobalamin biosynthesis, anaerobic, uroporphyrinogen III => sirohydrochlorin => cobyrinate a,c-diamide (module M00924, partly present)
(1) Uroporphyrinogen III => Precorrin 2. Reaction R03194 (cobA, CXB49_20445), as in step 6 of module M00846.
(2) Precorrin 2 => Sirohydrochlorin. Reaction R03947 (cobA), as in step 7 of module M00846.
(3) Sirohydrochlorin => Cobalt-sirohydrochlorin. Reaction R05807. No gene is listed for this step.
(4) Cobalt-sirohydrochlorin => Cobalt-factor III. Cobalt-sirohydrochlorin + S-Adenosyl-L-methionine <=> Cobalt-factor III + S-Adenosyl-L-homocysteine (R05808, EC 2.1.1.151). Catalysed by precorrin-2/cobalt-factor-2 C20-methyltransferase: cobI (CXB49_14690).
(5) Cobalt-factor III => Cobalt-precorrin 4. Reaction R11580. No gene is listed for this step.
(6) Cobalt-precorrin 4 => Cobalt-precorrin 5A. Cobalt-precorrin 4 + S-Adenosyl-L-methionine <=> Cobalt-precorrin 5A + S-Adenosyl-L-homocysteine (R05810, EC 2.1.1.271). Catalysed by precorrin-4/cobalt-precorrin-4 C11-methyltransferase: cobM (CXB49_14695).
(7) Cobalt-precorrin 5A => Cobalt-precorrin 5B. Cobalt-precorrin 5A + H2O <=> Cobalt-precorrin 5B + Acetaldehyde (R07772, EC 3.7.1.12). Catalysed by cobalt-precorrin 5A hydrolase: CXB49_14700.
(8) Cobalt-precorrin 5B => Cobalt-precorrin 6. Cobalt-precorrin 5B + S-Adenosyl-L-methionine <=> Cobalt-precorrin 6 + S-Adenosyl-L-homocysteine (R07773, EC 2.1.1.195). Catalysed by cobalt-precorrin-5B (C1)-methyltransferase: cbiD (CXB49_14685).
(9) Cobalt-precorrin 6 => Cobalt-dihydro-precorrin 6. Reaction R05812. No gene is listed for this step.
(10) Cobalt-dihydro-precorrin 6 => Cobalt-precorrin 7. Reaction R07774. No gene is listed for this step.
(11) Cobalt-precorrin 7 => Cobalt-precorrin 8. Cobalt-precorrin 7 + S-Adenosyl-L-methionine <=> Cobalt-precorrin 8 + S-Adenosyl-L-homocysteine (R07775, EC 2.1.1.289). Catalysed by cobalt-precorrin-7 (C5)-methyltransferase: CXB49_14675.
(12) Cobalt-precorrin 8 <=> Cobyrinate (R05814, EC 5.4.99.60). Catalysed by precorrin-8X/cobalt-precorrin-8 methylmutase: CXB49_14680.
(13) Cobyrinate => Cob(II)yrinate a,c diamide. Cobyrinate + 2 L-Glutamine + 2 ATP + 2 H2O <=> Cob(II)yrinate a,c diamide + 2 L-Glutamate + 2 ADP + 2 Orthophosphate (R05815, EC 6.3.5.11). Catalysed by cobyrinic acid a,c-diamide synthase: CXB49_14735.

Further reactions
  Precorrin 2 => Precorrin 3A. S-Adenosyl-L-methionine + Precorrin 2 <=> S-Adenosyl-L-homocysteine + Precorrin 3A + H+ (R03948, EC 2.1.1.130). Catalysed by precorrin-2/cobalt-factor-2 C20-methyltransferase: cobI.
  Precorrin 4 => Precorrin 5. S-Adenosyl-L-methionine + Precorrin 4 <=> S-Adenosyl-L-homocysteine + Precorrin 5 (R05181, EC 2.1.1.133). Catalysed by precorrin-4/cobalt-precorrin-4 C11-methyltransferase: cobM.
  Precorrin 8X <=> Hydrogenobyrinate (R05177, EC 5.4.99.61). Catalysed by precorrin-8X/cobalt-precorrin-8 methylmutase: CXB49_14680.
  Hydrogenobyrinate => Hydrogenobyrinate a,c diamide. Hydrogenobyrinate + 2 L-Glutamine + 2 ATP + 2 H2O <=> Hydrogenobyrinate a,c diamide + 2 Orthophosphate + 2 L-Glutamate + 2 ADP (R05224, EC 6.3.5.9). Catalysed by cobyrinic acid a,c-diamide synthase: CXB49_14735.
  Hydrogenobyrinate a,c diamide => Cob(II)yrinate a,c diamide. Hydrogenobyrinate a,c diamide + Cobalt ion + ATP + H2O <=> Cob(II)yrinate a,c diamide + Orthophosphate + ADP + H+ (R05227, EC 6.6.1.2). Catalysed by cobaltochelatase CobN: CXB49_14660.
  Coproporphyrin III => Fe-coproporphyrin III. Fe-coproporphyrin III + 2 H+ <=> Coproporphyrin III + Fe2+ (R11329, EC 4.99.1.9). Catalysed by protoporphyrin/coproporphyrin ferrochelatase: CXB49_11360.
  Cob(I)yrinate a,c diamide => Adenosyl cobyrinate a,c diamide. Cob(I)yrinate a,c diamide + ATP <=> Adenosyl cobyrinate a,c diamide + Triphosphate (R05220, EC 2.5.1.17). Catalysed by cob(I)alamin adenosyltransferase: CXB49_06925; cob(I)alamin adenosyltransferase: cobO.
  Uroporphyrinogen I => Coproporphyrinogen I. Uroporphyrinogen I <=> Coproporphyrinogen I + 4 CO2 (R04972, EC 4.1.1.37). Catalysed by uroporphyrinogen decarboxylase: CXB49_16550.
  Protoporphyrin => Magnesium protoporphyrin. ATP + Protoporphyrin + Magnesium cation + H2O <=> ADP + Orthophosphate + Magnesium protoporphyrin + 2 H+ (R03877, EC 6.6.1.1). Catalysed by magnesium chelatase subunit D: CXB49_14665.
  Fe2+ => Fe3+. Oxygen + 4 Fe2+ + 4 H+ <=> 4 Fe3+ + 2 H2O (R00078, EC 1.16.3.1). Catalysed by bacterioferritin: bfr (CXB49_03605), bfr (CXB49_04615).
  Heme => Heme O. Heme + H2O + trans,trans-Farnesyl diphosphate <=> Heme O + Diphosphate (R07411, EC 2.5.1.141). Catalysed by heme o synthase: CXB49_17785, CXB49_22770.
  Heme => Biliverdin-IX-delta + Fe2+. Heme + 3 Reduced acceptor + 3 Oxygen <=> Biliverdin-IX-delta + CO + Fe2+ + 3 Acceptor + 3 H2O (R11816, EC 1.14.99.58). Catalysed by heme oxygenase (biliverdin-IX-beta and delta-forming): CXB49_19200; heme oxygenase (biliverdin-IX-beta and delta-forming): CXB49_12550.
  Heme => Biliverdin-IX-beta + Fe2+. Heme + 3 Reduced acceptor + 3 Oxygen <=> Biliverdin-IX-beta + CO + Fe2+ + 3 Acceptor + 3 H2O (R11817, EC 1.14.99.58). Catalysed by heme oxygenase (biliverdin-IX-beta and delta-forming): CXB49_19200; heme oxygenase (biliverdin-IX-beta and delta-forming): CXB49_12550.
  Cob(I)alamin => Cobamide coenzyme. ATP + Cob(I)alamin <=> Triphosphate + Cobamide coenzyme (R01492, EC 2.5.1.17). Catalysed by cob(I)alamin adenosyltransferase: CXB49_06925; cob(I)alamin adenosyltransferase: cobO.
  Cobinamide => Adenosyl cobinamide. ATP + Cobinamide <=> Triphosphate + Adenosyl cobinamide (R07268, EC 2.5.1.17). Catalysed by cob(I)alamin adenosyltransferase: CXB49_06925; cob(I)alamin adenosyltransferase: cobO.

Other genes on the map
  CXB49_22765: heme
  [EC:6.6.1.1]

Modules complete in this genome
  Heme biosynthesis, plants and bacteria, glutamate => heme (M00121)
  Cobalamin biosynthesis, cobyrinate a,c-diamide => cobalamin (M00122)
  Siroheme biosynthesis, glutamyl-tRNA => siroheme (M00846)
